A KEGG organism pathway
Organism: Burkholderia pseudomultivorans (Prokaryotes > Bacteria > Betaproteobacteria > Burkholderia)
The steps and any description are KEGG's general ones. This genome's genes are matched to them by orthology.

## Reaction sequence 1
(1) Pyruvate + Thiamin diphosphate => 2-(alpha-Hydroxyethyl)thiamine diphosphate. Pyruvate + Thiamin diphosphate <=> 2-(alpha-Hydroxyethyl)thiamine diphosphate + CO2 (R00014, EC 1.2.4.1). Catalysed by pyruvate dehydrogenase E1 component: aceE (WS57_29275).
(2) 2-(alpha-Hydroxyethyl)thiamine diphosphate + Enzyme N6-(lipoyl)lysine <=> [Dihydrolipoyllysine-residue acetyltransferase] S-acetyldihydrolipoyllysine + Thiamin diphosphate (R03270, EC 1.2.4.1). Catalysed by pyruvate dehydrogenase E1 component: aceE.
(3) [Dihydrolipoyllysine-residue acetyltransferase] S-acetyldihydrolipoyllysine <=> Acetyl-CoA + Enzyme N6-(dihydrolipoyl)lysine. Acetyl-CoA + Enzyme N6-(dihydrolipoyl)lysine <=> CoA + [Dihydrolipoyllysine-residue acetyltransferase] S-acetyldihydrolipoyllysine (R02569, EC 2.3.1.12). Catalysed by pyruvate dehydrogenase E2 component (dihydrolipoyllysine-residue acetyltransferase): WS57_27500, WS57_29270.
Alternative to steps 1-3: Pyruvate => Acetyl-CoA. Pyruvate + CoA + NAD+ <=> Acetyl-CoA + CO2 + NADH + H+ (R00209, EC 1.2.1.104). Catalysed by pyruvate dehydrogenase E1 component: aceE; dihydrolipoyl dehydrogenase: WS57_16585, WS57_26025, WS57_29265; pyruvate dehydrogenase E2 component (dihydrolipoyllysine-residue acetyltransferase): WS57_27500, WS57_29270.
(4) Enzyme N6-(dihydrolipoyl)lysine <=> Enzyme N6-(lipoyl)lysine. Enzyme N6-(dihydrolipoyl)lysine + NAD+ <=> Enzyme N6-(lipoyl)lysine + NADH + H+ (R07618, EC 1.8.1.4). Catalysed by dihydrolipoyl dehydrogenase: WS57_16585, WS57_26025, WS57_29265.

## Reaction sequence 2
(1) Acetyl-CoA <=> Acetyl phosphate. Acetyl-CoA + Orthophosphate <=> CoA + Acetyl phosphate (R00230, EC 2.3.1.8). Catalysed by phosphate acetyltransferase: WS57_08225, WS57_24580.
(2) Acetyl phosphate <=> Acetate. ATP + Acetate <=> ADP + Acetyl phosphate (R00315, EC 2.7.2.1). Catalysed by acetate kinase: WS57_24555.

## Reaction sequence 3
(1) Phosphoenolpyruvate + CO2 => Oxaloacetate. Orthophosphate + Oxaloacetate <=> H2O + Phosphoenolpyruvate + CO2 (R00345, EC 4.1.1.31). Catalysed by phosphoenolpyruvate carboxylase: WS57_30860.
(2) Oxaloacetate <=> (S)-Malate. (S)-Malate + NAD+ <=> Oxaloacetate + NADH + H+ (R00342, EC 1.1.1.37). Catalysed by malate dehydrogenase: WS57_08970.

## Further reactions
(S)-Malate <=> Pyruvate + CO2. (S)-Malate + NADP+ <=> Pyruvate + CO2 + NADPH + H+ (R00216, EC 1.1.1.40). Catalysed by malate dehydrogenase (oxaloacetate-decarboxylating)(NADP+): WS57_14105, WS57_20595.
Pyruvate <=> Phosphoenolpyruvate. ATP + Pyruvate + H2O <=> AMP + Phosphoenolpyruvate + Orthophosphate (R00199, EC 2.7.9.2). Catalysed by pyruvate, water dikinase: WS57_24380, WS57_28560.
Phosphoenolpyruvate => Pyruvate. ATP + Pyruvate <=> ADP + Phosphoenolpyruvate (R00200, EC 2.7.1.40). Catalysed by pyruvate kinase: WS57_02860, WS57_31910.
Acetyl phosphate => Acetate. Acetyl phosphate + H2O <=> Acetate + Orthophosphate (R00317, EC 3.6.1.7). Catalysed by acylphosphatase: WS57_00735.
Acetate <=> Acetyl-CoA. ATP + Acetate + CoA <=> ADP + Acetyl-CoA + Orthophosphate (R00229, EC 6.2.1.13). Catalysed by acetate---CoA ligase (ADP-forming): WS57_24805.
Acetate <=> Acetyl adenylate. ATP + Acetate <=> Diphosphate + Acetyl adenylate (R00316, EC 6.2.1.1). Catalysed by acetyl-CoA synthetase: WS57_03130, WS57_14235, WS57_17070, WS57_24300, WS57_29735.
Acetyl adenylate <=> Acetyl-CoA. Acetyl adenylate + CoA <=> AMP + Acetyl-CoA (R00236, EC 6.2.1.1). Catalysed by acetyl-CoA synthetase: WS57_03130, WS57_14235, WS57_17070, WS57_24300, WS57_29735.
Acetyl-CoA => Acetoacetyl-CoA. 2 Acetyl-CoA <=> CoA + Acetoacetyl-CoA (R00238, EC 2.3.1.9). Catalysed by acetyl-CoA C-acetyltransferase: WS57_14245, WS57_14950, WS57_17065, WS57_27260, WS57_32615.
Acetyl-CoA => (S)-Malate. (S)-Malate + CoA <=> Acetyl-CoA + H2O + Glyoxylate (R00472, EC 2.3.3.9). Catalysed by malate synthase: WS57_00175, WS57_28810.
Pyruvate => Oxaloacetate. ATP + Pyruvate + HCO3- <=> ADP + Orthophosphate + Oxaloacetate (R00344, EC 6.4.1.1). Catalysed by pyruvate carboxylase: WS57_17045.
Pyruvate => Acetate. Pyruvate + Ubiquinone + H2O <=> Acetate + Ubiquinol + CO2 (R03145, EC 1.2.5.1). Catalysed by pyruvate dehydrogenase (quinone): WS57_11660, WS57_15860.
Acetate <=> Acetyl-CoA. Succinyl-CoA + Acetate <=> Acetyl-CoA + Succinate (R10343, EC 2.8.3.18). Catalysed by succinyl-CoA:acetate CoA-transferase: WS57_07765.
Acetyl-CoA => Malonyl-CoA. ATP + Acetyl-CoA + HCO3- <=> ADP + Orthophosphate + Malonyl-CoA (R00742, EC 6.4.1.2). Catalysed by acetyl-CoA carboxylase, biotin carboxylase subunit: WS57_20465, WS57_33455; acetyl-CoA carboxylase carboxyl transferase subunit alpha: WS57_28980; acetyl-CoA carboxylase carboxyl transferase subunit beta: WS57_08800; acetyl-CoA carboxylase biotin carboxyl carrier protein: WS57_20470, WS57_33450.
Acetyl-CoA => alpha-Isopropylmalate. alpha-Isopropylmalate + CoA <=> Acetyl-CoA + 3-Methyl-2-oxobutanoic acid + H2O (R01213, EC 2.3.3.13). Catalysed by 2-isopropylmalate synthase: WS57_30105, WS57_32820.
(R)-Lactate => Pyruvate. (R)-Lactate + 2 Ferricytochrome c <=> Pyruvate + 2 Ferrocytochrome c + 2 H+ (R00197, EC 1.1.2.4). Catalysed by D-lactate dehydrogenase (cytochrome): WS57_21095.
(R)-Lactate <=> Pyruvate. (R)-Lactate + NAD+ <=> Pyruvate + NADH + H+ (R00704, EC 1.1.1.28). Catalysed by D-lactate dehydrogenase: WS57_21535.
Phosphoenolpyruvate => Pyruvate. Nucleoside triphosphate + Pyruvate <=> NDP + Phosphoenolpyruvate (R02320, EC 2.7.1.40). Catalysed by pyruvate kinase: WS57_02860, WS57_31910.
Oxaloacetate <=> Phosphoenolpyruvate. GTP + Oxaloacetate <=> GDP + Phosphoenolpyruvate + CO2 (R00431, EC 4.1.1.32). Catalysed by phosphoenolpyruvate carboxykinase (GTP): WS57_06200.
Oxaloacetate <=> Phosphoenolpyruvate. ITP + Oxaloacetate <=> IDP + Phosphoenolpyruvate + CO2 (R00726, EC 4.1.1.32). Catalysed by phosphoenolpyruvate carboxykinase (GTP): WS57_06200.
(S)-Malate <=> Fumarate. (S)-Malate <=> Fumarate + H2O (R01082, EC 4.2.1.2). Catalysed by fumarate hydratase, class I: WS57_29750; fumarate hydratase, class II: WS57_23000.
(S)-Malate <=> Oxaloacetate. (S)-Malate + FAD <=> Oxaloacetate + FADH2 (R01257, EC 1.1.5.4). Catalysed by malate dehydrogenase (quinone): WS57_12110.
Ethanol <=> Acetaldehyde. Ethanol + NADP+ <=> Acetaldehyde + NADPH + H+ (R00746, EC 1.1.1.2). Catalysed by alcohol dehydrogenase (NADP+): WS57_34340.
Acetaldehyde <=> Acetyl-CoA. Acetaldehyde + CoA + NAD+ <=> Acetyl-CoA + NADH + H+ (R00228, EC 1.2.1.10). Catalysed by acetaldehyde dehydrogenase: WS57_02995, WS57_12775, WS57_14620; acetaldehyde/propanal dehydrogenase: WS57_06040, WS57_12160.
Acetaldehyde <=> Acetate. Acetaldehyde + NAD+ + H2O <=> Acetate + NADH + H+ (R00710, EC 1.2.1.3). Catalysed by aldehyde dehydrogenase (NAD+): WS57_01120, WS57_03625, WS57_16830, WS57_16975, WS57_16995, WS57_17100, WS57_17605, WS57_19035, WS57_24950, WS57_27145, WS57_30830.
Acetaldehyde <=> Acetate. Acetaldehyde + NADP+ + H2O <=> Acetate + NADPH + H+ (R00711, EC 1.2.1.-). Catalysed by aldehyde dehydrogenase: WS57_13635.
Ethanol <=> Acetaldehyde. Ethanol + NAD+ <=> Acetaldehyde + NADH + H+ (R00754, EC 1.1.1.1). Catalysed by S-(hydroxymethyl)glutathione dehydrogenase / alcohol dehydrogenase: WS57_17350, WS57_31800; alcohol dehydrogenase, propanol-preferring: WS57_06260, WS57_06645, WS57_24520, WS57_24845, WS57_27160.
(R)-S-Lactoylglutathione => (R)-Lactate. (R)-S-Lactoylglutathione + H2O <=> Glutathione + (R)-Lactate (R01736, EC 3.1.2.6). Catalysed by hydroxyacylglutathione hydrolase: WS57_13965, WS57_24150.
(R)-Lactaldehyde <=> Methylglyoxal. (R)-Lactaldehyde + NAD+ <=> Methylglyoxal + NADH + H+ (R02527, EC 1.1.1.79). Catalysed by glyoxylate/hydroxypyruvate reductase: WS57_24890, WS57_33595.
(R)-S-Lactoylglutathione <=> Methylglyoxal. (R)-S-Lactoylglutathione <=> Glutathione + Methylglyoxal (R02530, EC 4.4.1.5). Catalysed by lactoylglutathione lyase: WS57_11405, WS57_32280.
Ethanol <=> Acetaldehyde. Ethanol + 2 Ferricytochrome c <=> 2 Ferrocytochrome c + Acetaldehyde + 2 H+ (R05198, EC 1.1.2.8). Catalysed by alcohol dehydrogenase (cytochrome c): WS57_02270.

## Other genes on the map
WS57_23075: D-glycerate dehydrogenase [K00090; EC 1.1.1.79, 1.1.1.81, 1.1.1.215]
WS57_27025: D-glycerate dehydrogenase [K00090; EC 1.1.1.79, 1.1.1.81, 1.1.1.215]

The pathway described above: Pyruvate metabolism - Burkholderia pseudomultivorans
KEGG pathway bpsl00620
Class: Metabolism > Carbohydrate metabolism

## Modules complete in this genome
Phosphate acetyltransferase-acetate kinase pathway, acetyl-CoA => acetate (M00579)
CAM (Crassulacean acid metabolism), dark (M00168)
Pyruvate oxidation, pyruvate => acetyl-CoA (M00307)
